UDP-N-acetyl-alpha-D-glucosamine biosynthesis in Pararhodobacter oceanensis

Class: Nucleotide-sugar biosynthesis. Proteins placed by automatic annotation (unreviewed entries).

Sub-pathway: UDP-N-acetyl-alpha-D-glucosamine from N-acetyl-alpha-D-glucosamine 1-phosphate
Step 1 of 1: UDP-N-acetylglucosamine diphosphorylase (EC 2.7.7.23); glucosamine-1-phosphate N-acetyltransferase (EC 2.3.1.157). Genes: glmU (DDE20_05740, A0A2T8HW50)
  N-acetyl-alpha-D-glucosamine 1-phosphate + UTP + H(+) = UDP-N-acetyl-alpha-D-glucosamine + diphosphate [RHEA:13509]
  alpha-D-glucosamine 1-phosphate + acetyl-CoA = N-acetyl-alpha-D-glucosamine 1-phosphate + CoA + H(+) [RHEA:13725]
